Alginate biosynthesis in Methylomonas methanica MC09

Class: Glycan biosynthesis. Proteins placed by automatic annotation (unreviewed entries).

Other members. Genes: Metme_1172 (F9ZWD1), Metme_1174 (F9ZWD3)
